N(7)-methylguanine-tRNA biosynthesis in Thermomonas hydrothermalis

Class: tRNA modification. Proteins placed by automatic annotation (unreviewed entries).

Member: tRNA (guanine(46)-N(7))-methyltransferase (EC 2.1.1.33). Genes: trmB (SAMN02745204_00126, A0A1M4S881)
  guanosine(46) in tRNA + S-adenosyl-L-methionine = N(7)-methylguanosine(46) in tRNA + S-adenosyl-L-homocysteine [RHEA:42708]
